A KEGG organism pathway
Organism: Streptomyces koelreuteriae (Prokaryotes > Bacteria > Actinomycetota > Streptomyces)
Projected from a reference pathway through KEGG orthologs, so not all of it need apply to this organism.

Reactions:
  2-Hydroxy-5-methyl-1-naphthoate => 2,7-Dihydroxy-5-methyl-1-naphthoate. 2-Hydroxy-5-methyl-1-naphthoate + 2 Reduced ferredoxin + 2 H+ + Oxygen <=> 2,7-Dihydroxy-5-methyl-1-naphthoate + 2 Oxidized ferredoxin + H2O (R10796, EC 1.14.15.31). Catalysed by 2-hydroxy-5-methyl-1-naphthoate 7-hydroxylase: KJK29_07080, KJK29_18475, KJK29_38165.
  (S)-beta-Tyrosyl-[pcp] => (S)-3-Chloro-beta-tyrosyl-[pcp]. (S)-beta-Tyrosyl-[pcp] + FADH2 + Cl- + Oxygen + H+ <=> (S)-3-Chloro-beta-tyrosyl-[pcp] + FAD + 2 H2O (R11368, EC 1.14.19.-). Catalysed by FAD-dependent halogenase: KJK29_36055.
  (R)-2-Aza-beta-tyrosyl-[pcp] => (R)-2-Aza-3-chloro-beta-tyrosyl-[pcp]. (R)-2-Aza-beta-tyrosyl-[pcp] + FADH2 + Cl- + Oxygen + H+ <=> (R)-2-Aza-3-chloro-beta-tyrosyl-[pcp] + FAD + 2 H2O (R11393, EC 1.14.19.-). Catalysed by FAD-dependent halogenase: KJK29_36055.
  NDP-2-amino-4-oxo-2,6-dideoxy-D-galactose <=> NDP-2-amino-2,6-dideoxy-D-galactose (R11433). Catalysed by NDP-hexose 4-ketoreductase: KJK29_11725, KJK29_16110.

Other genes on the map:
  KJK29_17840: alpha/beta hydrolase [K21159]
  KJK29_37645: alpha/beta hydrolase [K21159]

Name of this pathway: Biosynthesis of enediyne antibiotics - Streptomyces koelreuteriae
KEGG pathway skg01059
Class: Metabolism > Metabolism of terpenoids and polyketides
